guanosine ribonucleotides de novo biosynthesis

Organism: Rhodobacter sphaeroides 2.4.1
Source: GCF_000012905Cyc 28.1 (computationally predicted pathway/genome database)

Identifier: PWY-7221
Pathway class: Purine Riboucleotide De Novo Biosynthesis
Part of: superpathway of guanosine nucleotides de novo biosynthesis I
Linked pathways: GDP -> guanosine deoxyribonucleotides de novo biosynthesis I; IMP -> Inosine-5'-phosphate Biosynthesis
Evidence: computational

Steps:
1. IMP + H2O + NAD+ <=> XMP + NADH + H+ (EC 1.1.1.205; IMP-DEHYDROG-RXN)
   enzyme: inosine-5'-monophosphate dehydrogenase, encoded by RSP_2868
2. XMP + H2O + L-glutamine + ATP => 2 H+ + L-glutamate + GMP + diphosphate + AMP (EC 6.3.5.2; GMP-SYN-GLUT-RXN)
   enzyme: GMP synthase (glutamine-hydrolyzing), encoded by guaA (RSP_0005)
3. ATP + GMP <=> ADP + GDP (EC 2.7.4.8; GUANYL-KIN-RXN)
   enzyme: guanylate kinase, encoded by RSP_2919
4. GDP + ATP => GTP + ADP (EC 2.7.4.6; GDPKIN-RXN)
   enzyme: nucleoside diphosphate kinase, encoded by ndk (RSP_2894)

Genes (4): RSP_2868, guaA, RSP_2919, ndk
